AGORA2 Clostridium papyrosolvens DSM 2782: Reactions with no subsystem
Organism: Clostridium papyrosolvens DSM 2782
11 reactions and 13 genes.

reaction | equation | compartment | EC | gene rule | PMID
ATP synthase (four protons for one ATP) | ADP [cytosol] + 4 proton [extracellular space] + hydrogenphosphate [cytosol] -> ATP [cytosol] + Water [cytosol] + 3 proton [cytosol] | several | 3.6.3.14 | unknown gene and CPAP_RS12085 and unknown genes and CPAP_RS12075 and unknown gene and CPAP_RS12090 and CPAP_RS12095 and CPAP_RS12080 | -
cytochrome oxidase bd (ubiquinol-8: 2 protons) | 2 proton [cytosol] + 0.5 O2 [cytosol] + Ubiquinol-8 [cytosol] -> Water [cytosol] + 2 proton [extracellular space] + Ubiquinone-8 [cytosol] | several | 1.10.3.14 | unknown genes and CPAP_RS10615 and CPAP_RS11270 | -
hydrogen:ferredoxin oxidoreductase | Reduced ferredoxin -> Oxidized ferredoxin + Hydrogen | cytosol | 1.12.7.2 | - | -
hydrogenase (ubiquinone-8: 2 protons) | Hydrogen [cytosol] + 2 proton [cytosol] + Ubiquinone-8 [cytosol] -> 2 proton [extracellular space] + Ubiquinol-8 [cytosol] | several | 1.12.99.6 | unknown gene and CPAP_RS06650 and CPAP_RS06635 and unknown genes | -
NADH dehydrogenase (menaquinone-8 & 0 protons) | proton + Menaquinone 8 + Nicotinamide adenine dinucleotide - reduced -> Menaquinol 8 + Nicotinamide adenine dinucleotide | cytosol | 1.6.5.3 | CPAP_RS11745 | -
NADH dehydrogenase (ubiquinone-8 ) | proton + Nicotinamide adenine dinucleotide - reduced + Ubiquinone-8 -> Nicotinamide adenine dinucleotide + Ubiquinol-8 | cytosol | 1.6.5.3 | CPAP_RS11745 | -
NADH dehydrogenase (demethylmenaquinone-8 & 0 protons) | 2-Demethylmenaquinone 8 + proton + Nicotinamide adenine dinucleotide - reduced -> 2-Demethylmenaquinol 8 + Nicotinamide adenine dinucleotide | cytosol | 1.6.5.3 | CPAP_RS11745 | -
Nitrate reductase (Ubiquinol-8) | 2 proton [cytosol] + Nitrate [cytosol] + Ubiquinol-8 [cytosol] -> Water [cytosol] + 2 proton [extracellular space] + Nitrite [cytosol] + Ubiquinone-8 [cytosol] | several | 1.7.99.4 | unknown genes and CPAP_RS11220 | -
nitrite Reductase (NADH) | 5 proton + 3 Nicotinamide adenine dinucleotide - reduced + Nitrite -> 2 Water + 3 Nicotinamide adenine dinucleotide + Ammonium | cytosol | 1.7.1.15 | CPAP_RS16765 or CPAP_RS16770 | -
Nitrite reductase (NADP) | 5 proton + 3 Nicotinamide adenine dinucleotide phosphate - reduced + Nitrite -> 2 Water + 3 Nicotinamide adenine dinucleotide phosphate + Ammonium | cytosol | 1.7.1.4 | CPAP_RS16765 or CPAP_RS16770 | -
bio1 | 0.0079397 10-Formyltetrahydrofolate + 0.0079397 2-Demethylmenaquinone 8 + 0.0079397 5-Methyltetrahydrofolate + 0.0079397 acyl carrier protein + 0.0018061 Peptidoglycan polymer (n subunits) + 0.0079397 Adenosylcobalamin + 0.0018061 Anteisoheptadecanoyllipoteichoic acid (n=24), linked, unsubstituted + 0.0018061 Anteisoheptadecanoyllipoteichoic acid (n=24), linked, N-acetyl-D-glucosamine + 0.0018061 Anteisoheptadecanoyllipoteichoic acid (n=24), linked, D-alanine substituted + 0.0018061 Anteisoheptadecanoyllipoteichoic acid (n=24), linked, glucose substituted + 0.26756 L-alanine + 0.0079397 S-Adenosyl-L-methionine + 0.1934 L-arginine + 0.14833 L-asparagine + 0.14833 L-aspartate + 41.2914 ATP + 0.0079397 calcium(2+) + 0.0079397 Chloride + 0.0085871 cardiolipin (tetraoctadecanoyl, n-C18:0) + 0.0085871 cardiolipin (14-methyl-hexadecanoyl, anteiso-C17) + 0.0085871 cardiolipin (15-methyl-hexadecanoyl, iso-C17) + 0.0079397 Coenzyme A + 0.0079397 Co2+ + 0.026124 CTP + 0.0079397 Cu2+ + 0.056954 L-cysteine + 0.016932 dATP + 0.0099445 dCTP + 0.0099445 dGTP + DNA replication + 0.016932 dTTP + 0.0079397 Flavin adenine dinucleotide oxidized + 0.0079397 Fe2+ + 0.0079397 Fe3+ + 0.261 L-glutamine + 0.261 L-glutamate + 0.40933 Glycine + 0.0018061 glycerol teichoic acid (n=45), linked, unsubstituted + 0.0018061 glycerol teichoic acid (n=45), linked, D-ala substituted + 0.0018061 glycerol teichoic acid (n=45), linked, glucose substituted + 0.0079397 Reduced glutathione + 0.042403 GTP + 41.257 proton + 0.081948 L-histidine + 0.0018061 Isoheptadecanoyllipoteichoic acid (n=24), linked, unsubstituted + 0.0018061 Isoheptadecanoyllipoteichoic acid (n=24), linked, N-acetyl-D-glucosamine + 0.0018061 Isoheptadecanoyllipoteichoic acid (n=24), linked, D-alanine substituted + 0.0018061 Isoheptadecanoyllipoteichoic acid (n=24), linked, glucose substituted + 0.27043 L-isoleucine + 0.0079397 potassium + 0.34746 L-leucine + 0.3237 L-lysine + 0.1135 L-methionine + 0.0079397 magnesium + 0.0079397 Mn2+ + 0.0079397 Menaquinone 8 + 0.0079397 Nicotinamide adenine dinucleotide + 0.0079397 Nicotinamide adenine dinucleotide phosphate + 0.0085871 phosphatidylethanolamine (dioctadecanoyl, n-C18:0) + 0.0085871 Phosphatidylethanolamine (14-methyl-hexadecanoyl, anteiso-C17) + 0.0085871 Phosphatidylethanolamine (15-methyl-hexadecanoyl, iso-C17) + 0.0085871 Phosphatidylglycerol (dioctadecanoyl, n-C18:0) + 0.0085871 Phosphatidylglycerol (14-methyl-hexadecanoyl, anteiso-C17) + 0.0085871 Phosphatidylglycerol (15-methyl-hexadecanoyl, iso-C17) + 0.17619 L-phenylalanine + 0.0079397 Protoheme + 0.16103 L-proline + Protein biosynthesis + 0.0079397 Putrescine + 0.0079397 Pyridoxal 5-phosphate + 0.0079397 Ubiquinone-8 + 0.0079397 Riboflavin + RNA transcription + 0.21675 L-serine + 0.0079397 Siroheme + 0.0079397 sulfate + 0.0079397 Spermidine + 0.0018061 Stearoyllipoteichoic acid (n=24), linked, unsubstituted + 0.0018061 Stearoyllipoteichoic acid (n=24), linked, N-acetyl-D-glucosamine + 0.0018061 Stearoyllipoteichoic acid (n=24), linked, D-alanine substituted + 0.0018061 Stearoyllipoteichoic acid (n=24), linked, glucose substituted + 0.0018061 minor teichoic acid (acetylgalactosamine glucose phosphate, n=30) + 0.0079397 5,6,7,8-Tetrahydrofolate + 0.0079397 Thiamine diphosphate + 0.18684 L-threonine + 0.054496 L-tryptophan + 0.11104 L-tyrosine + 0.0018061 Undecaprenyl diphosphate + 0.028225 UTP + 0.30772 L-valine + 0.0079397 Zinc -> 0.0072242 Peptidoglycan polymer (n-1 subunits) + 41.257 ADP + 0.0079397 apoprotein + Produced biomass + 0.0079397 Cobinamide + 0.0079397 5,6-Dimethylbenzimidazole + 45.354 Water + 41.2491 hydrogenphosphate + 0.1849 Diphosphate | cytosol | - | - | -

Genes: CPAP_RS12085, CPAP_RS12075, CPAP_RS12090, CPAP_RS12095, CPAP_RS12080, CPAP_RS10615, CPAP_RS11270, CPAP_RS06650, CPAP_RS06635, CPAP_RS11745, CPAP_RS11220, CPAP_RS16765, CPAP_RS16770